A KEGG organism pathway
Organism: Anser cygnoides (swan goose) (Eukaryotes > Animals > Birds > Anseriformes)
Derived from the reference map by orthology, which does not show that the pathway is active here.

Reaction sequence 1
Step 1: [Protein]-L-serine => (Xyl)1 (Ser)1. UDP-D-xylose + [Protein]-L-serine <=> UDP + G00154 (R05925, EC 2.4.2.26). Catalysed by protein xylosyltransferase: XYLT1 (106033456), XYLT2 (106034663).
Step 2: (Xyl)1 (Ser)1 => (Gal)1 (Xyl)1 (Ser)1. UDP-D-galactose + G00154 <=> UDP + G00155 (R05926, EC 2.4.1.133). Catalysed by xylosylprotein 4-beta-galactosyltransferase: B4GALT7 (106042753).
Step 3: (Gal)1 (Xyl)1 (Ser)1 => (Gal)2 (Xyl)1 (Ser)1. UDP-D-galactose + G00155 <=> UDP + G00156 (R05927, EC 2.4.1.134). Catalysed by galactosylxylosylprotein 3-beta-galactosyltransferase: B3GALT6 (106044272).
Step 4: (Gal)2 (Xyl)1 (Ser)1 => (Gal)2 (GlcA)1 (Xyl)1 (Ser)1. UDP-D-glucuronate + G00156 <=> UDP + G00157 (R05928, EC 2.4.1.135). Catalysed by galactosylgalactosylxylosylprotein 3-beta-glucuronosyltransferase 3: 136788633, 136789200.

Reaction sequence 2
Step 1: (Gal)2 (GlcA)1 (Xyl)1 (Ser)1 => (Gal)2 (GlcA)1 (GlcNAc)1 (Xyl)1 (Ser)1. UDP-N-acetyl-D-glucosamine + G00157 <=> UDP + G00162 (R05930, EC 2.4.1.223). Catalysed by alpha-1,4-N-acetylglucosaminyltransferase EXTL2: EXTL2 (106039416); alpha-1,4-N-acetylglucosaminyltransferase EXTL3: EXTL3 (106038151).
Step 2: (Gal)2 (GlcA)1 (GlcNAc)1 (Xyl)1 (Ser)1 => (Gal)2 (GlcA)2 (GlcNAc)1 (Xyl)1 (Ser)1. UDP-D-glucuronate + G00162 <=> UDP + G00163 (R05935, EC 2.4.1.225). Catalysed by glucuronyl/N-acetylglucosaminyl transferase EXT1: EXTL1 (106037911), EXT1 (106038456); glucuronyl/N-acetylglucosaminyl transferase EXT2: EXT2 (106044125).
Step 3: (Gal)2 (GlcA)2 (GlcNAc)1 (Xyl)1 (Ser)1 => (Gal)2 (GlcA)2 (GlcNAc)2 (Xyl)1 (Ser)1. UDP-N-acetyl-D-glucosamine + G00163 <=> UDP + G00164 (R05936, EC 2.4.1.224). Catalysed by alpha-1,4-N-acetylglucosaminyltransferase EXTL3: EXTL3.

Further reactions
* G00164 + UDP-D-glucuronate <=> G00165 + UDP (R10138, EC 2.4.1.225). Catalysed by glucuronyl/N-acetylglucosaminyl transferase EXT1: EXTL1, EXT1; glucuronyl/N-acetylglucosaminyl transferase EXT2: EXT2.
* G00165 + UDP-N-acetyl-D-glucosamine <=> G13062 + UDP (R10139, EC 2.4.1.224). Catalysed by glucuronyl/N-acetylglucosaminyl transferase EXT1: EXTL1, EXT1; glucuronyl/N-acetylglucosaminyl transferase EXT2: EXT2.

Other genes on the map
* HS3ST1 (106035306): heparan sulfate glucosamine 3-O-sulfotransferase 1 [K01024; EC 2.8.2.23]
* 106038121: heparan sulfate glucosamine 3-O-sulfotransferase 1-like [K01024; EC 2.8.2.23]
* GLCE (106043673): D-glucuronyl C5-epimerase isoform X1 [K01793; EC 5.1.3.17]
* HS2ST1 (106034066): heparan sulfate 2-O-sulfotransferase HS2ST1 [K02513; EC 2.8.2.-]
* HS6ST1 (106040313): heparan sulfate 6-O-sulfotransferase HS6ST1 [K02514; EC 2.8.2.-]
* NDST1 (106032885): bifunctional heparan sulfate N-deacetylase/N-sulfotransferase 1 [K02576; EC 3.5.1.-, 2.8.2.8]
* NDST2 (106033174): bifunctional heparan sulfate N-deacetylase/N-sulfotransferase 2 [K02577; EC 3.5.1.-, 2.8.2.8]
* 106038647: bifunctional heparan sulfate N-deacetylase/N-sulfotransferase 3 isoform X1 [K02578; EC 3.5.1.-, 2.8.2.8]
* NDST4 (106038625): bifunctional heparan sulfate N-deacetylase/N-sulfotransferase 4 [K02579; EC 3.5.1.-, 2.8.2.8]
* HS3ST2 (106046022): heparan sulfate glucosamine 3-O-sulfotransferase 2 [K07808; EC 2.8.2.29]
* HS3ST3A1 (106029692): heparan sulfate glucosamine 3-O-sulfotransferase 3A1 [K07809; EC 2.8.2.30]
* 136786633: heparan sulfate glucosamine 3-O-sulfotransferase 3B1-like [K07809; EC 2.8.2.30]
* HS6ST2 (106037460): heparan sulfate 6-O-sulfotransferase HS6ST2 [K08102; EC 2.8.2.-]
* HS6ST3 (106031916): heparan sulfate 6-O-sulfotransferase HS6ST3 [K08103; EC 2.8.2.-]
* HS3ST5 (106032639): heparan sulfate glucosamine 3-O-sulfotransferase 5 [K08104; EC 2.8.2.23]

Name of this pathway: Glycosaminoglycan biosynthesis - heparan sulfate / heparin - Anser cygnoides (swan goose)
KEGG pathway acyg00534
Class: Metabolism > Glycan biosynthesis and metabolism

Heparan sulfate (HS) and heparin (Hep) are glycosaminoglycans with repeating disaccharide units that consist of alternating residues of alpha-D-glucosamine (GlcN) and uronic acid, the latter being either beta-D-glucuronic acid (GlcA) or alpha-L-iduronic acid (IdoA). In these sugar residues, sulfation modification may be performed at various positions. Structural studies show that Hep possesses a higher degree of sulfation than HS. The biosynthesis of HS/Hep occurs with the addition of the first GlcNAc residue by EXTL3 glycosyltransferase after completion of tetrasaccharide linkage region attached to serine residue of a core protein. The chain polymeraization is then catalyzed by EXT1 and EXT2 transferases. As the chain polymerizes, HS/Hep undergoes a series of modification reactions including N-deacetylation, N-sulfation, epimerization, and subsequently O-sulfation. As final products of biosynthesis, HS is present in the form of hepran sulfate proteoglycan (HSPG) whereas Hep exists as a sugar chain without a core protein. The proteoglycan families with HS, as well as CS (chondroitin sulfate), DS (dermatan sulfate), and KS (keratan sulfate), are composed of two main types depending on the subcellular locations: cell membrane and extracellular matrix. HS/Hep has been shown to bind to a variety of molecules, such as growth factors, chemokines, morphogens, and extracellular matrix components.

Modules complete in this genome
* Glycosaminoglycan biosynthesis, linkage tetrasaccharide (M00057)
* Glycosaminoglycan biosynthesis, heparan sulfate backbone (M00059)
